Organism: Leptotrichia trevisanii. Proteins placed by automatic annotation (unreviewed entries).

Sub-pathway: phenylpyruvate from prephenate
Step 1 of 1: prephenate dehydratase (EC 4.2.1.51); chorismate mutase (EC 5.4.99.5). Genes: JMUB3870_1960 (A0A510K2E0)
  prephenate + H(+) = 3-phenylpyruvate + CO2 + H2O [RHEA:21648]
  chorismate = prephenate [RHEA:13897]

Pathway: L-phenylalanine biosynthesis (amino-acid biosynthesis) in Leptotrichia trevisanii.
